Aminoacyl-tRNA synthetases in Calothrix PCC 7507

Genome GCF_000316575.1 (Cyanobacteriota); 23 of 26 orthologous groups present.

- AlaS, Alanyl-tRNA synthetase (COG0013; EC 6.1.1.7): CAL7507_RS22890 (WP_015130866.1, 908 aa)
- AsnS, Aspartyl/asparaginyl-tRNA synthetase (COG0017; EC 6.1.1.22): CAL7507_RS23430 (WP_015130970.1, 463 aa)
- ArgS, Arginyl-tRNA synthetase (COG0018; EC 6.1.1.19): CAL7507_RS09200 (WP_015128188.1, 282 aa), CAL7507_RS29305 (WP_015132114.1, 585 aa)
- AspS, Aspartyl-tRNA synthetase (COG0173; EC 6.1.1.12): CAL7507_RS10765 (WP_015128503.1, 595 aa)
- CysS, Cysteinyl-tRNA synthetase (COG0215; EC 6.1.1.16): CAL7507_RS08325 (WP_015128022.1, 487 aa)
- GatA, Asp-tRNAAsn/Glu-tRNAGln amidotransferase A subunit or related amidase (COG0154; EC 6.3.5.7): CAL7507_RS03195 (WP_015126984.1, 477 aa), CAL7507_RS08740 (WP_015128101.1, 465 aa), CAL7507_RS15800 (WP_015129480.1, 495 aa), CAL7507_RS19650 (WP_015130241.1, 485 aa), CAL7507_RS20150 (WP_042341423.1, 439 aa), CAL7507_RS22350 (WP_015130759.1, 460 aa)
- GatB, Asp-tRNAAsn/Glu-tRNAGln amidotransferase B subunit (COG0064): CAL7507_RS24805 (WP_015131232.1, 490 aa)
- GatC, Asp-tRNAAsn/Glu-tRNAGln amidotransferase C subunit (COG0721): CAL7507_RS00905 (WP_015126527.1, 96 aa)
- GlyS, Glycyl-tRNA synthetase beta subunit (COG0751; EC 6.1.1.14): CAL7507_RS18740 (WP_015130060.1, 716 aa)
- GlyQ, Glycyl-tRNA synthetase alpha subunit (COG0752; EC 6.1.1.14): CAL7507_RS23845 (WP_015131055.1, 301 aa)
- HisS, Histidyl-tRNA synthetase (COG0124; EC 6.1.1.21): CAL7507_RS27930 (WP_015131844.1, 462 aa)
- IleS, Isoleucyl-tRNA synthetase (COG0060; EC 6.1.1.5): CAL7507_RS06735 (WP_015127696.1, 976 aa)
- LeuS, Leucyl-tRNA synthetase (COG0495; EC 6.1.1.4): CAL7507_RS28410 (WP_015131939.1, 868 aa)
- LysU, Lysyl-tRNA synthetase (class II) (COG1190; EC 6.1.1.6): CAL7507_RS14000 (WP_015129127.1, 561 aa)
- MetG, Methionyl-tRNA synthetase (COG0143; EC 6.1.1.10): CAL7507_RS29470 (WP_015132148.1, 533 aa)
- PheS, Phenylalanyl-tRNA synthetase alpha subunit (COG0016; EC 6.1.1.20): CAL7507_RS13165 (WP_015128967.1, 330 aa)
- PheT, Phenylalanyl-tRNA synthetase beta subunit (COG0072; EC 6.1.1.20): CAL7507_RS07195 (WP_015127784.1, 811 aa)
- ProS, Prolyl-tRNA synthetase (COG0442; EC 6.1.1.15): CAL7507_RS00225 (WP_015126388.1, 602 aa)
- SerS, Seryl-tRNA synthetase (COG0172; EC 6.1.1.11): CAL7507_RS16275 (WP_015129578.1, 426 aa)
- TrpS, Tryptophanyl-tRNA synthetase (COG0180; EC 6.1.1.2): CAL7507_RS10650 (WP_015128480.1, 336 aa)
- TyrS, Tyrosyl-tRNA synthetase (COG0162; EC 6.1.1.1): CAL7507_RS22720 (WP_042342404.1, 398 aa)
- ThrS, Threonyl-tRNA synthetase (COG0441; EC 6.1.1.3): CAL7507_RS08190 (WP_042341242.1, 609 aa)
- ValS, Valyl-tRNA synthetase (COG0525; EC 6.1.1.9): CAL7507_RS04715 (WP_015127287.1, 1006 aa)
Not found in this genome: GRS1 (COG0423), LysS (COG1384), SepRS (COG2024)
